L-valine degradation in Novosphingobium nitrogenifigens DSM 19370

Class: Amino-acid degradation. Proteins placed by automatic annotation (unreviewed entries).

Member: 3-hydroxyisobutyrate dehydrogenase (EC 1.1.1.31). Genes: Y88_2867 (F1Z4G7)
  3-hydroxy-2-methylpropanoate + NAD(+) = 2-methyl-3-oxopropanoate + NADH + H(+) [RHEA:17681]
